Organism: Olea europaea var. sylvestris

Inferred computationally, by protein orthology, from the curated rice pathway; names of forms and residue numbers follow that pathway's proteins.

Steps:

Step 1: 2'-hydroxypseudobaptigenin+NADPH->(-)-sophorol+NADP+
Equation: 2'-hydroxypseudobaptigenin + NADPH => (-)-sophorol + NADP+
Location: cytosol
Catalysed by: Homologues of isoflavone reductase homolog IRL (LOC_OS01G01650.1), 2'-hydroxyisoflavone reductase activity (EC 1.3.1.45)
Where:
  Homologues of isoflavone reductase homolog IRL (LOC_OS01G01650.1) = any of OE9A014405, OE9A006497, OE9A033616, OE9A061236, OE9A020355, OE9A055073

Members (6): OE9A006497, OE9A014405, OE9A020355, OE9A033616, OE9A055073, OE9A061236

Name of the pathway: Maackiain biosynthesis
Plant Reactome R-OES-1119395

Part of: Secondary metabolism